Pathway: Fatty acid degradation - Paludihabitans sp. MB14-C6
KEGG pathway palm00071
Organism: Paludihabitans sp. MB14-C6 (Prokaryotes > Bacteria > Clostridia > Paludihabitans)
Derived from the reference map by orthology, which does not show that the pathway is active here.
Class: Metabolism > Lipid metabolism

[Reactions]
- Primary alcohol <=> Aldehyde. Primary alcohol + NAD+ <=> Aldehyde + NADH + H+ (R00623, EC 1.1.1.1). Catalysed by acetaldehyde dehydrogenase / alcohol dehydrogenase: adhE (RBG61_01355).
- Aldehyde <=> Fatty acid. Aldehyde + NAD+ + H2O <=> Fatty acid + NADH + H+ (R00631, EC 1.2.1.3). Catalysed by aldehyde dehydrogenase (NAD+): RBG61_09075.
